EMBL GEMs Modestobacter caceresii KNN 45 2b: Inorganic Ion Transport and Metabolism
Organism: Modestobacter caceresii KNN 45 2b
25 reactions and 19 genes.
The model file names no subsystems; reactions are grouped by the subsystem or pathway that their identifiers have in BiGG, VMH, KEGG or MetaCyc, so a group may be only a fragment of its pathway.

1. Calcium / sodium antiporter (1:1)
   Calcium [cytosol] + Sodium [periplasm] <-> Sodium [cytosol] + Calcium [periplasm]
   Genes: WP_052090907.1

2. Chloride transport out via proton antiport (2:1) (periplasm)
   H+ [cytosol] + 2 Chloride [periplasm] -> 2 Chloride [cytosol] + H+ [periplasm]
   Genes: WP_036333677.1

3. FMNH2-dependent monooxygenase (methanesulfonate), EC 1.14.14.5
   Reduced FMN + Methanesulfonate + O2 -> Formaldehyde + FMN + H+ + H2O + Sulfite  (cytosol)
   Genes: WP_036334818.1

4. Iron (II) transport via ABC system (periplasm)
   ATP [cytosol] + H2O [cytosol] + Fe2+ [periplasm] -> ADP [cytosol] + Fe2+ [cytosol] + H+ [cytosol] + Phosphate [cytosol]
   Genes: WP_036336696.1 or WP_036336881.1

5. Iron (II) transport in via proton symport (periplasm)
   Fe2+ [periplasm] + H+ [periplasm] -> Fe2+ [cytosol] + H+ [cytosol]
   Genes: WP_036335991.1

6. Manganese (Mn+2) transport out via proton antiport (periplasm)
   Mn2+ [cytosol] + H+ [periplasm] -> H+ [cytosol] + Mn2+ [periplasm]
   Genes: WP_036333425.1 or WP_036337432.1

7. Sodium proton antiporter (H:NA is 2) (periplasm)
   Sodium [cytosol] + 2 H+ [periplasm] -> 2 H+ [cytosol] + Sodium [periplasm]
   Genes: WP_036336772.1 or WP_064972394.1 or WP_064972402.1

8. Sodium transport out via proton antiport (cytoplasm to periplasm)
   Sodium [cytosol] + H+ [periplasm] -> H+ [cytosol] + Sodium [periplasm]
   Genes: WP_036334968.1 or WP_036335602.1 or WP_036340740.1

9. Ammonia reversible transport (periplasm)
   Ammonium [periplasm] <-> Ammonium [cytosol]
   Genes: none (spontaneous)

10. Salmochelin S4 Fe III transport via ABC system periplasm
   ATP [cytosol] + H2O [cytosol] + Salmochelin-S4-Fe-III [periplasm] -> ADP [cytosol] + H+ [cytosol] + Phosphate [cytosol] + Salmochelin-S4-Fe-III [cytosol]

11. Salmochelin S4 Fe III reduction Fe III unloading
   Reduced FMN + 2 Salmochelin-S4-Fe-III -> 2 Fe2+ + FMN + 2 H+ + 2 Salmochelin-S4  (cytosol)

12. Salmochelin S4 transport secretion periplasm
   H+ [periplasm] + Salmochelin-S4 [periplasm] -> H+ [cytosol] + Salmochelin-S4 [extracellular space]

13. Cadmium (Cd+2) transport out via proton antiport (periplasm)
   Cadmium [cytosol] + H+ [periplasm] -> H+ [cytosol] + Cadmium [periplasm]
   Genes: WP_036333425.1 or WP_036337432.1

14. Cadmium (+2) transport in via permease (no H+)
   Cadmium [periplasm] -> Cadmium [cytosol]

15. Cobalt (Co+2) ABC transporter (periplasm)
   ATP [cytosol] + Co2+ [cytosol] + H2O [cytosol] -> ADP [cytosol] + H+ [cytosol] + Phosphate [cytosol] + Co2+ [periplasm]
   Genes: WP_064972336.1

16. Cobalt transport in via permease (no H+)
   Co2+ [periplasm] -> Co2+ [cytosol]

17. Cobalt (Co+2) transport out via proton antiport (periplasm)
   Co2+ [cytosol] + H+ [periplasm] -> H+ [cytosol] + Co2+ [periplasm]
   Genes: WP_036333425.1 or WP_036337432.1

18. Potassium transport in via proton symport (periplasm)
   H+ [periplasm] + Potassium [periplasm] -> H+ [cytosol] + Potassium [cytosol]
   Genes: WP_036333323.1 or WP_036338823.1

19. Potassium transport out via proton antiport (periplasm)
   Potassium [cytosol] + H+ [periplasm] -> H+ [cytosol] + Potassium [periplasm]
   Genes: WP_036334968.1 or WP_036335602.1

20. Nickle (Ni+2) transport out via proton antiport (periplasm)
   Nickel [cytosol] + H+ [periplasm] -> H+ [cytosol] + Nickel [periplasm]
   Genes: WP_036333425.1 or WP_036337432.1

21. Nickel (+2) transport in via permease (no H+)
   Nickel [periplasm] -> Nickel [cytosol]

22. Nitrite transport in via proton symport, reversible (periplasm)
   H+ [periplasm] + Nitrite [periplasm] <-> H+ [cytosol] + Nitrite [cytosol]
   Genes: WP_052091375.1 or WP_081975410.1

23. Nitrate transport in via nitrite antiport (periplasm)
   Nitrite [cytosol] + Nitrate [periplasm] -> Nitrate [cytosol] + Nitrite [periplasm]
   Genes: WP_081975410.1

24. Zinc (Zn+2) transport out via proton antiport (periplasm)
   Zinc [cytosol] + H+ [periplasm] -> H+ [cytosol] + Zinc [periplasm]
   Genes: WP_036333425.1 or WP_036337432.1

25. Zinc transport in via permease (no H+)
   Zinc [periplasm] -> Zinc [cytosol]

Genes: WP_052090907.1, WP_036333425.1, WP_036337432.1, WP_036333677.1, WP_064972336.1, WP_036334818.1, WP_036336696.1, WP_036336881.1, WP_036335991.1, WP_036333323.1, WP_036338823.1, WP_036334968.1, WP_036335602.1, WP_036336772.1, WP_064972394.1, WP_064972402.1, WP_036340740.1, WP_052091375.1, WP_081975410.1